Organism: Microbacterium mitrae. Proteins placed by automatic annotation (unreviewed entries).

Sub-pathway: L-valine from pyruvate
Step 1 of 4: acetolactate synthase (EC 2.2.1.6). Genes: FVP60_02315 (A0A5C8HNX0), ilvN (FVP60_02310, A0A5C8HR40)
  2 pyruvate + H(+) = (2S)-2-acetolactate + CO2 [RHEA:25249]
Step 2 of 4: ketol-acid reductoisomerase (NADP(+)) (EC 1.1.1.86); ketol-acid reductoisomerase [NAD(P)(+)] (EC 1.1.1.383). Genes: ilvC (FVP60_02305, A0A5C8HRR4)
  (2R)-2,3-dihydroxy-3-methylbutanoate + NADP(+) = (2S)-2-acetolactate + NADPH + H(+) [RHEA:22068]
  (2R,3R)-2,3-dihydroxy-3-methylpentanoate + NADP(+) = (S)-2-ethyl-2-hydroxy-3-oxobutanoate + NADPH + H(+) [RHEA:13493]
Step 3 of 4: dihydroxy-acid dehydratase (EC 4.2.1.9). Genes: ilvD (FVP60_02320, A0A5C8HS62)
  (2R)-2,3-dihydroxy-3-methylbutanoate = 3-methyl-2-oxobutanoate + H2O [RHEA:24809]
  (2R,3R)-2,3-dihydroxy-3-methylpentanoate = (S)-3-methyl-2-oxopentanoate + H2O [RHEA:27694]
Step 4 of 4: branched-chain-amino-acid transaminase (EC 2.6.1.42). Genes: FVP60_02250 (A0A5C8HR30)
  L-valine + 2-oxoglutarate = 3-methyl-2-oxobutanoate + L-glutamate [RHEA:24813]
  L-leucine + 2-oxoglutarate = 4-methyl-2-oxopentanoate + L-glutamate [RHEA:18321]
  L-isoleucine + 2-oxoglutarate = (S)-3-methyl-2-oxopentanoate + L-glutamate [RHEA:24801]

Pathway: L-valine biosynthesis (amino-acid biosynthesis) in Microbacterium mitrae.
